# Ether lipid metabolism - Anopheles merus
KEGG pathway amer00565
Organism: Anopheles merus (Eukaryotes > Animals > Insects > Diptera)
Genes are placed on KEGG's reference pathway by orthology. The organism may not use every step.
Only part of this genome's gene assignments is listed here.
Class: Metabolism > Lipid metabolism

Reactions
  1-(1-Alkenyl)-sn-glycero-3-phosphocholine => sn-Glycero-3-phosphocholine. 1-(1-Alkenyl)-sn-glycero-3-phosphocholine + H2O <=> Aldehyde + sn-Glycero-3-phosphocholine (R02745, EC 3.3.2.2). Catalysed by alkenylglycerophosphocholine hydrolase: 121599768.
  sn-Glycero-3-phosphoethanolamine => 1-(1-Alkenyl)-sn-glycero-3-phosphoethanolamine. 1-(1-Alkenyl)-sn-glycero-3-phosphoethanolamine + H2O <=> Aldehyde + sn-Glycero-3-phosphoethanolamine (R03415, EC 3.3.2.2). Catalysed by alkenylglycerophosphocholine hydrolase: 121599768.
  O-1-Alk-1-enyl-2-acyl-sn-glycero-3-phosphoethanolamine => 1-(1-Alkenyl)-sn-glycero-3-phosphoethanolamine. O-1-Alk-1-enyl-2-acyl-sn-glycero-3-phosphoethanolamine + H2O <=> 1-(1-Alkenyl)-sn-glycero-3-phosphoethanolamine + Carboxylate (R07379, EC 3.1.1.4). Catalysed by secretory phospholipase A2: 121592090, GXIVsPLA2 (121599518), 121600135; calcium-independent phospholipase A2: iPLA2-VIA (121594692).
  O-1-Alk-1-enyl-2-acyl-sn-glycero-3-phosphoethanolamine <=> 1-Alkenyl-2-acylglycerol. O-1-Alk-1-enyl-2-acyl-sn-glycero-3-phosphoethanolamine + CMP <=> 1-Alkenyl-2-acylglycerol + CDP-ethanolamine (R07384, EC 2.7.8.1). Catalysed by ethanolaminephosphotransferase: 121596546; choline/ethanolamine phosphotransferase: bbc (121599369).
  O-1-Alk-1-enyl-2-acyl-sn-glycero-3-phosphoethanolamine => 2-Acyl-1-(1-alkenyl)-sn-glycero-3-phosphate. O-1-Alk-1-enyl-2-acyl-sn-glycero-3-phosphoethanolamine + H2O <=> 2-Acyl-1-(1-alkenyl)-sn-glycero-3-phosphate + Ethanolamine (R07385, EC 3.1.4.4). Catalysed by phospholipase D1/2: Pld (121600044); phospholipase D3/4: 121598262.
  1-Alkyl-2-acetyl-sn-glycerol => 2-Acetyl-1-alkyl-sn-glycero-3-phosphocholine. CDP-choline + 1-Alkyl-2-acetyl-sn-glycerol <=> CMP + 2-Acetyl-1-alkyl-sn-glycero-3-phosphocholine (R04321, EC 2.7.8.2). Catalysed by choline/ethanolamine phosphotransferase: bbc.
  2-Acetyl-1-alkyl-sn-glycero-3-phosphocholine => 1-Organyl-2-lyso-sn-glycero-3-phosphocholine. 2-Acetyl-1-alkyl-sn-glycero-3-phosphocholine + H2O <=> 1-Organyl-2-lyso-sn-glycero-3-phosphocholine + Acetate (R04452, EC 3.1.1.47). Catalysed by platelet-activating factor acetylhydrolase IB subunit alpha: Lis-1 (121598554); platelet-activating factor acetylhydrolase IB subunit beta/gamma: Paf-AHalpha (121596417).
  1-Radyl-2-acyl-sn-glycero-3-phosphocholine => 1-Organyl-2-lyso-sn-glycero-3-phosphocholine. 1-Radyl-2-acyl-sn-glycero-3-phosphocholine + H2O <=> 1-Organyl-2-lyso-sn-glycero-3-phosphocholine + Carboxylate (R07387, EC 3.1.1.4). Catalysed by secretory phospholipase A2: 121592090, GXIVsPLA2, 121600135; calcium-independent phospholipase A2: iPLA2-VIA.
  2-Acyl-1-alkyl-sn-glycero-3-phosphate => 1-Alkyl-2-acylglycerol. 2-Acyl-1-alkyl-sn-glycero-3-phosphate + H2O <=> 1-Alkyl-2-acylglycerol + Orthophosphate (R04162, EC 3.1.3.4). Catalysed by phospholipid phosphatase: 121597832.
  1-Alkyl-2-acylglycerol => 1-Alkyl-2-acylglycerophosphoethanolamine. CDP-ethanolamine + 1-Alkyl-2-acylglycerol <=> CMP + 1-Alkyl-2-acylglycerophosphoethanolamine (R06364, EC 2.7.8.1). Catalysed by ethanolaminephosphotransferase: 121596546; choline/ethanolamine phosphotransferase: bbc.
  1-Alkyl-2-acylglycerophosphoethanolamine => O-1-Alk-1-enyl-2-acyl-sn-glycero-3-phosphoethanolamine. 1-Alkyl-2-acylglycerophosphoethanolamine + 2 Ferrocytochrome b5 + Oxygen + 2 H+ <=> O-1-Alk-1-enyl-2-acyl-sn-glycero-3-phosphoethanolamine + 2 Ferricytochrome b5 + 2 H2O (R04571, EC 1.14.19.77). Catalysed by plasmanylethanolamine desaturase: Kua (121597478).
  1-Alkyl-2-acylglycerol => 1-Radyl-2-acyl-sn-glycero-3-phosphocholine. 1-Alkyl-2-acylglycerol + CDP-choline <=> 1-Radyl-2-acyl-sn-glycero-3-phosphocholine + CMP (R07389, EC 2.7.8.2). Catalysed by choline/ethanolamine phosphotransferase: bbc.
  Acylglycerone phosphate => O-Alkylglycerone phosphate. Acylglycerone phosphate + Long-chain alcohol <=> O-Alkylglycerone phosphate + Long-chain acid anion (R04311, EC 2.5.1.26). Catalysed by alkyldihydroxyacetonephosphate synthase: 121589561.
